Coenzyme A biosynthesis in Bremerella volcania

Class: Cofactor biosynthesis. Proteins placed by automatic annotation (unreviewed entries).

Sub-pathway: CoA from (R)-pantothenate
Step 1 of 5: pantothenate kinase (EC 2.7.1.33). Genes: coaX (Pan97_02140, A0A518C1Z6)
  (R)-pantothenate + ATP = (R)-4'-phosphopantothenate + ADP + H(+) [RHEA:16373]
Step 4 of 5: pantetheine-phosphate adenylyltransferase (EC 2.7.7.3). Genes: coaD (Pan97_18450, A0A518C6H7)
  (R)-4'-phosphopantetheine + ATP + H(+) = 3'-dephospho-CoA + diphosphate [RHEA:19801]
Step 5 of 5: dephospho-CoA kinase (EC 2.7.1.24). Genes: coaE (Pan97_13470, A0A518C533)
  3'-dephospho-CoA + ATP = ADP + CoA + H(+) [RHEA:18245]
